Pathway: Lysine biosynthesis - Campylobacter upsaliensis
KEGG pathway cux00300
Organism: Campylobacter upsaliensis (Prokaryotes > Bacteria > Campylobacterota > Campylobacter)
The steps and any description are KEGG's general ones. This genome's genes are matched to them by orthology.
Class: Metabolism > Amino acid metabolism

[Lysine biosynthesis, succinyl-DAP pathway, aspartate => lysine (module M00016, complete in this genome)]
1) L-Aspartate => 4-Phospho-L-aspartate. ATP + L-Aspartate <=> ADP + 4-Phospho-L-aspartate (R00480, EC 2.7.2.4). Catalysed by aspartate kinase: lysC (CUP3940_0580).
2) 4-Phospho-L-aspartate => L-Aspartate 4-semialdehyde. L-Aspartate 4-semialdehyde + Orthophosphate + NADP+ <=> 4-Phospho-L-aspartate + NADPH + H+ (R02291, EC 1.2.1.11). Catalysed by aspartate-semialdehyde dehydrogenase: asd (CUP3940_0476).
3) L-Aspartate 4-semialdehyde => (2S,4S)-4-Hydroxy-2,3,4,5-tetrahydrodipicolinate. L-Aspartate 4-semialdehyde + Pyruvate <=> (2S,4S)-4-Hydroxy-2,3,4,5-tetrahydrodipicolinate + H2O (R10147, EC 4.3.3.7). Catalysed by 4-hydroxy-tetrahydrodipicolinate synthase: dapA (CUP3940_1163).
4) (2S,4S)-4-Hydroxy-2,3,4,5-tetrahydrodipicolinate => 2,3,4,5-Tetrahydrodipicolinate. 2,3,4,5-Tetrahydrodipicolinate + NAD+ + H2O <=> (2S,4S)-4-Hydroxy-2,3,4,5-tetrahydrodipicolinate + NADH + H+ (R04198, EC 1.17.1.8). Catalysed by 4-hydroxy-tetrahydrodipicolinate reductase: dapB (CUP3940_1421). Alternatively: 2,3,4,5-Tetrahydrodipicolinate + NADP+ + H2O <=> (2S,4S)-4-Hydroxy-2,3,4,5-tetrahydrodipicolinate + NADPH + H+ (R04199, EC 1.17.1.8). Catalysed by 4-hydroxy-tetrahydrodipicolinate reductase: dapB.
5) 2,3,4,5-Tetrahydrodipicolinate => N-Succinyl-2-L-amino-6-oxoheptanedioate. Succinyl-CoA + 2,3,4,5-Tetrahydrodipicolinate + H2O <=> CoA + N-Succinyl-2-L-amino-6-oxoheptanedioate (R04365, EC 2.3.1.117). Catalysed by 2,3,4,5-tetrahydropyridine-2,6-dicarboxylate N-succinyltransferase: dapD (CUP3940_0162).
6) N-Succinyl-2-L-amino-6-oxoheptanedioate <=> N-Succinyl-LL-2,6-diaminoheptanedioate. N-Succinyl-LL-2,6-diaminoheptanedioate + 2-Oxoglutarate <=> N-Succinyl-2-L-amino-6-oxoheptanedioate + L-Glutamate (R04475, EC 2.6.1.17). Catalysed by acetylornithine/N-succinyldiaminopimelate aminotransferase: argD (CUP3940_1621).
7) N-Succinyl-LL-2,6-diaminoheptanedioate => LL-2,6-Diaminoheptanedioate. N-Succinyl-LL-2,6-diaminoheptanedioate + H2O <=> Succinate + LL-2,6-Diaminoheptanedioate (R02734, EC 3.5.1.18). Catalysed by succinyl-diaminopimelate desuccinylase: dapE (CUP3940_0609).
8) LL-2,6-Diaminoheptanedioate <=> meso-2,6-Diaminoheptanedioate (R02735, EC 5.1.1.7). Catalysed by diaminopimelate epimerase: dapF (CUP3940_0199).
9) meso-2,6-Diaminoheptanedioate => L-Lysine. meso-2,6-Diaminoheptanedioate <=> L-Lysine + CO2 (R00451, EC 4.1.1.20). Catalysed by diaminopimelate decarboxylase: lysA (CUP3940_0538).

[Further reactions]
  meso-2,6-Diaminoheptanedioate => UDP-N-acetylmuramoyl-L-alanyl-gamma-D-glutamyl-meso-2,6-diaminopimelate. ATP + UDP-N-acetylmuramoyl-L-alanyl-D-glutamate + meso-2,6-Diaminoheptanedioate <=> ADP + Orthophosphate + UDP-N-acetylmuramoyl-L-alanyl-gamma-D-glutamyl-meso-2,6-diaminopimelate (R02788, EC 6.3.2.13). Catalysed by UDP-N-acetylmuramoyl-L-alanyl-D-glutamate--2,6-diaminopimelate ligase: murE (CUP3940_1407).
  UDP-N-acetylmuramoyl-L-alanyl-gamma-D-glutamyl-meso-2,6-diaminopimelate => UDP-N-acetylmuramoyl-L-alanyl-D-glutamyl-6-carboxy-L-lysyl-D-alanyl-D-alanine. ATP + UDP-N-acetylmuramoyl-L-alanyl-gamma-D-glutamyl-meso-2,6-diaminopimelate + D-Alanyl-D-alanine <=> ADP + Orthophosphate + UDP-N-acetylmuramoyl-L-alanyl-D-glutamyl-6-carboxy-L-lysyl-D-alanyl-D-alanine (R04617, EC 6.3.2.10). Catalysed by UDP-N-acetylmuramoyl-tripeptide--D-alanyl-D-alanine ligase: murF (CUP3940_0467).
  L-Homoserine <=> L-Aspartate 4-semialdehyde. L-Homoserine + NAD+ <=> L-Aspartate 4-semialdehyde + NADH + H+ (R01773, EC 1.1.1.3). Catalysed by homoserine dehydrogenase: hom (CUP3940_0359).
  L-Homoserine <=> L-Aspartate 4-semialdehyde. L-Homoserine + NADP+ <=> L-Aspartate 4-semialdehyde + NADPH + H+ (R01775, EC 1.1.1.3). Catalysed by homoserine dehydrogenase: hom.

[Compounds on the reference map, across all species]
Acetyl-CoA; 2-Oxoglutarate; L-Lysine; L-Aspartate; L-Homoserine; 2-Oxoadipate; L-Aspartate 4-semialdehyde; N6-(L-1,3-Dicarboxypropyl)-L-lysine; LL-2,6-Diaminoheptanedioate; meso-2,6-Diaminoheptanedioate; L-2-Aminoadipate; (R)-2-Hydroxybutane-1,2,4-tricarboxylate; 4-Phospho-L-aspartate; L-2-Amino-6-oxoheptanedioate; 2,3,4,5-Tetrahydrodipicolinate; (Z)-But-1-ene-1,2,4-tricarboxylate; L-2-Aminoadipate 6-semialdehyde; N6-Acetyl-LL-2,6-diaminoheptanedioate; N-Succinyl-LL-2,6-diaminoheptanedioate; N-Succinyl-2-L-amino-6-oxoheptanedioate; UDP-N-acetylmuramoyl-L-alanyl-gamma-D-glutamyl-meso-2,6-diaminopimelate; UDP-N-acetylmuramoyl-L-alanyl-D-glutamyl-6-carboxy-L-lysyl-D-alanyl-D-alanine; alpha-Aminoadipoyl-S-acyl enzyme; N-Acetyl-L-2-amino-6-oxopimelate; L-2-Aminoadipate adenylate; Homoisocitrate; L-Pyrrolysine; LysW-gamma-L-alpha-aminoadipate; LysW-gamma-L-alpha-aminoadipyl 6-phosphate; LysW-gamma-L-alpha-aminoadipate 6-semialdehyde; LysW-gamma-L-lysine; (2S,4S)-4-Hydroxy-2,3,4,5-tetrahydrodipicolinate; (2R,3R)-3-Methylornithine; (2R,3R)-3-Methylornithinyl-N6-lysine; (2R,3R)-3-Methylglutamyl-5-semialdehyde-N6-lysine

[Modules complete in this genome]
  Lysine biosynthesis, succinyl-DAP pathway, aspartate => lysine (M00016)

[Related pathways]
  Glycolysis / Gluconeogenesis; Citrate cycle (TCA cycle); Alanine, aspartate and glutamate metabolism; Glycine, serine and threonine metabolism; Lysine degradation; Peptidoglycan biosynthesis; Pyruvate metabolism
